A KEGG organism pathway
Organism: Ruminococcus gauvreauii (Prokaryotes > Bacteria > Clostridia > Ruminococcus)
Projected from a reference pathway through KEGG orthologs, so not all of it need apply to this organism.

Genes:
- htpG (NQ502_14940): molecular chaperone HtpG [K04079]
- NQ502_04990: tRNA-Ile [K14230]
- NQ502_09170: tRNA-Met [K14230]
- NQ502_12615: tRNA-Met [K14230]
- NQ502_14755: tRNA-Met [K14230]
- dnaK (NQ502_16180): molecular chaperone DnaK [K04043]
- groL (NQ502_16295): chaperonin GroEL [K04077; EC 5.6.1.7]

This pathway is Integrated stress response (ISR) signaling pathway - Ruminococcus gauvreauii.
KEGG pathway rgv04156
Class: Cellular Processes > Cell growth and death
